MapMan bin: Lipid metabolism > fatty acid metabolism > fatty acid desaturation > electron supply > NADH:cytochrome-b5 reductase (CBR1)
Species: Spirodela polyrhiza
Database: MapMan bin assignment (MapMan store resource 545)
Identifier: 5.1.7.1.1
Parent bin: Lipid metabolism > fatty acid metabolism > fatty acid desaturation > electron supply

Genes assigned to this bin (1):
- spipo29g0008800
